A pathway in Pan troglodytes.

How the pathway is wired (the order is not curated; it follows the arrows of the diagram):
1. Hypoxia leads to Epigenetic Histone Modifiers (HDAC1, SUZ12, SUV39H1, HDAC2, SIRT1, EZH2, KDM1A, EHMT2)
2. Epigenetic Histone Modifiers (HDAC1, SUZ12, SUV39H1, HDAC2, SIRT1, EZH2, KDM1A, EHMT2) inhibits CDH1 [nucleus]
3. CDH1 [nucleus] leads to E-Cadherin
4. Asparagine leads to Non-promoter Binding EMT-TFs (TWIST1, FOXC2, GSC2, TCF4, SIX1, PRRX1)
5. Asparagine leads to EMT-TF for binding CDH1 Promoter (KLF8, E47, ZEB1, ZEB2, SNAI1, SNAI2, Brachyury)
6. Non-promoter Binding EMT-TFs (TWIST1, FOXC2, GSC2, TCF4, SIX1, PRRX1) inhibits (ELF3, ELF5, GRHL2)
7. (ELF3, ELF5, GRHL2) leads to CDH1 [nucleus]
8. EMT-TF for binding CDH1 Promoter (KLF8, E47, ZEB1, ZEB2, SNAI1, SNAI2, Brachyury) inhibits (ELF3, ELF5, GRHL2)
9. EMT-TF for binding CDH1 Promoter (KLF8, E47, ZEB1, ZEB2, SNAI1, SNAI2, Brachyury) inhibits Claudins [nucleus]
10. EMT-TF for binding CDH1 Promoter (KLF8, E47, ZEB1, ZEB2, SNAI1, SNAI2, Brachyury) inhibits CDH1 [nucleus]
11. Claudins [nucleus] leads to EC1/2
12. TWIST1 [nucleus] leads to Epigenetic Histone Modifiers (HDAC1, SUZ12, SUV39H1, HDAC2, SIRT1, EZH2, KDM1A, EHMT2)
13. ZEB2 [nucleus] leads to Epigenetic Histone Modifiers (HDAC1, SUZ12, SUV39H1, HDAC2, SIRT1, EZH2, KDM1A, EHMT2)
14. SNAI1 [nucleus] leads to Epigenetic Histone Modifiers (HDAC1, SUZ12, SUV39H1, HDAC2, SIRT1, EZH2, KDM1A, EHMT2)
15. ZEB1 [nucleus] leads to Epigenetic Histone Modifiers (HDAC1, SUZ12, SUV39H1, HDAC2, SIRT1, EZH2, KDM1A, EHMT2)
16. SNAI2 [nucleus] leads to Epigenetic Histone Modifiers (HDAC1, SUZ12, SUV39H1, HDAC2, SIRT1, EZH2, KDM1A, EHMT2)
17. TGFB1 leads to KDM1A [nucleus]

Members (24): ELF3, KLF8, CDH1, HDAC1, TWIST1, SUZ12, SUV39H1, TGFB1, ZEB1, ZEB2, SNAI1, SNAI2, FOXC2, GSC2, TCF4, SIX1, PRRX1, ELF5, GRHL2, HDAC2, SIRT1, EZH2, KDM1A, EHMT2

This is the pathway: Hallmark of cancer: metastasis and epithelial-to-mesenchymal transition
Organism: Pan troglodytes. WikiPathways WP5469.
This pathway was inferred from Homo sapiens pathway WP5469.gpml (WP5469_r141972) with a 88.0% conversion rate.
Classified as: cancer pathway

Epithelial-to-mesenchymal transition (EMT) is a hallmark of cancer metastasis. EMT is a process that allows epithelial cells to lose their epithelial characteristics and gain mesenchymal features, which makes them more invasive and migratory. This process is a key part of tumor progression and metastasis. EMT gives cancer cells stem-cell properties and makes them resistant to chemotherapy drugs.

Notes on components:
- CDH1: CDH1 Promoter is inhibited
- TGFB1: "TGF-β" originally